Organism: Simplicispira hankyongi. Proteins placed by automatic annotation (unreviewed entries).

Sub-pathway: AMP from IMP
Step 1 of 2: adenylosuccinate synthase (EC 6.3.4.4). Genes: purA (D3F03_03605, A0A398CCJ2)
  IMP + L-aspartate + GTP = N(6)-(1,2-dicarboxyethyl)-AMP + GDP + phosphate + 2 H(+) [RHEA:15753]
Step 2 of 2: adenylosuccinate lyase (EC 4.3.2.2). Genes: D3F03_12890 (A0A398CBK5)
  (2S)-2-[5-amino-1-(5-phospho-beta-D-ribosyl)imidazole-4-carboxamido]succinate = 5-amino-1-(5-phospho-beta-D-ribosyl)imidazole-4-carboxamide + fumarate [RHEA:23920]
  N(6)-(1,2-dicarboxyethyl)-AMP = fumarate + AMP [RHEA:16853]

Pathway: AMP biosynthesis via de novo pathway (purine metabolism) in Simplicispira hankyongi.
